MapMan bin: Cell division > meiotic recombination > meiotic double strand break initiation > accessory protein (PRD2/MEI4)
Species: Physcomitrium patens
Database: MapMan bin assignment (MapMan store resource 542)
Identifier: 13.3.2.3
Parent bin: Cell division > meiotic recombination > meiotic double strand break initiation

Genes assigned to this bin (1):
- pp3c7_6690v3.1
